(R)-mevalonate biosynthesis in Sarcophilus harrisii

Class: Metabolic intermediate biosynthesis. Proteins placed by automatic annotation (unreviewed entries).

Sub-pathway: (R)-mevalonate from acetyl-CoA
Step 2 of 3: hydroxymethylglutaryl-CoA synthase (EC 2.3.3.10). Genes: HMGCS1 (G3WBA3), HMGCS2 (G3WS59)
  acetoacetyl-CoA + acetyl-CoA + H2O = (3S)-3-hydroxy-3-methylglutaryl-CoA + CoA + H(+) [RHEA:10188]
Step 3 of 3: hydroxymethylglutaryl-CoA reductase (NADPH) (EC 1.1.1.34). Genes: HMGCR (G3VNK2)
  (R)-mevalonate + 2 NADP(+) + CoA = (3S)-3-hydroxy-3-methylglutaryl-CoA + 2 NADPH + 2 H(+) [RHEA:15989]
